Pentose phosphate pathway - Tepidibacter hydrothermalis
KEGG pathway thyr00030
Organism: Tepidibacter hydrothermalis (Prokaryotes > Bacteria > Clostridia > Tepidibacter)
Projected from a reference pathway through KEGG orthologs, so not all of it need apply to this organism.
Class: Metabolism > Carbohydrate metabolism

Pentose phosphate pathway, non-oxidative phase, fructose-6P => ribose-5P (module M00007, complete in this genome)
1) D-Fructose 6-phosphate + D-Glyceraldehyde 3-phosphate <=> D-Erythrose 4-phosphate + D-Xylulose 5-phosphate (R01067, EC 2.2.1.1). Catalysed by transketolase: P4S50_00785, P4S50_00790.
2) D-Erythrose 4-phosphate + D-Fructose 6-phosphate <=> Sedoheptulose 7-phosphate + D-Glyceraldehyde 3-phosphate. Sedoheptulose 7-phosphate + D-Glyceraldehyde 3-phosphate <=> D-Erythrose 4-phosphate + D-Fructose 6-phosphate (R08575, EC 2.2.1.2). Catalysed by transaldolase: fsa (P4S50_00450).
3) Sedoheptulose 7-phosphate + D-Glyceraldehyde 3-phosphate <=> D-Ribose 5-phosphate + D-Xylulose 5-phosphate (R01641, EC 2.2.1.1). Catalysed by transketolase: P4S50_00785, P4S50_00790.
4) D-Xylulose 5-phosphate <=> D-Ribulose 5-phosphate. D-Ribulose 5-phosphate <=> D-Xylulose 5-phosphate (R01529, EC 5.1.3.1). Catalysed by ribulose-phosphate 3-epimerase: rpe (P4S50_11930).
5) D-Ribulose 5-phosphate <=> D-Ribose 5-phosphate. D-Ribose 5-phosphate <=> D-Ribulose 5-phosphate (R01056, EC 5.3.1.6). Catalysed by ribose 5-phosphate isomerase B: rpiB (P4S50_00550).

Pentose phosphate pathway (Pentose phosphate cycle) (module M00004, partly present)
1) beta-D-Glucose 6-phosphate => D-Glucono-1,5-lactone 6-phosphate. Reaction R02736 or R10907. No gene is listed for this step.
2) D-Glucono-1,5-lactone 6-phosphate => 6-Phospho-D-gluconate. Reaction R02035. No gene is listed for this step.
3) 6-Phospho-D-gluconate => D-Ribulose 5-phosphate. 6-Phospho-D-gluconate + NADP+ <=> D-Ribulose 5-phosphate + CO2 + NADPH + H+ (R01528, EC 1.1.1.44). Catalysed by 6-phosphogluconate dehydrogenase: gndA (P4S50_13355). Alternatively: 6-Phospho-D-gluconate + NAD+ <=> D-Ribulose 5-phosphate + CO2 + NADH + H+ (R10221, EC 1.1.1.343). Catalysed by 6-phosphogluconate dehydrogenase: gndA.
4) D-Ribulose 5-phosphate <=> D-Xylulose 5-phosphate. Reaction R01529 (rpe), as in step 4 of module M00007.
5) From the product of step 3: D-Ribulose 5-phosphate <=> D-Ribose 5-phosphate. Reaction R01056 (rpiB), as in step 5 of module M00007.
6) D-Ribose 5-phosphate + D-Xylulose 5-phosphate <=> Sedoheptulose 7-phosphate + D-Glyceraldehyde 3-phosphate. Reaction R01641 (P4S50_00785, P4S50_00790), as in step 3 of module M00007.
7) Sedoheptulose 7-phosphate + D-Glyceraldehyde 3-phosphate <=> D-Erythrose 4-phosphate + D-Fructose 6-phosphate. Reaction R08575 (fsa), as in step 2 of module M00007.
8) D-Erythrose 4-phosphate + D-Xylulose 5-phosphate <=> D-Fructose 6-phosphate + D-Glyceraldehyde 3-phosphate. Reaction R01067 (P4S50_00785, P4S50_00790), as in step 1 of module M00007.
9) D-Fructose 6-phosphate <=> alpha-D-Glucose 6-phosphate. alpha-D-Glucose 6-phosphate <=> D-Fructose 6-phosphate (R13199, EC 5.3.1.9). Catalysed by glucose-6-phosphate isomerase: P4S50_02985.
10) alpha-D-Glucose 6-phosphate <=> beta-D-Glucose 6-phosphate (R02739, EC 5.3.1.9). Catalysed by glucose-6-phosphate isomerase: P4S50_02985.

Formaldehyde assimilation, ribulose monophosphate pathway (module M00345, partly present)
1) D-Ribulose 5-phosphate + Formaldehyde <=> D-arabino-Hex-3-ulose 6-phosphate. Reaction R05338. No gene is listed for this step.
2) D-arabino-Hex-3-ulose 6-phosphate <=> D-Fructose 6-phosphate. Reaction R05339. No gene is listed for this step.
3) D-Fructose 6-phosphate => D-Fructose 1,6-bisphosphate. ATP + D-Fructose 6-phosphate <=> ADP + D-Fructose 1,6-bisphosphate (R00756, EC 2.7.1.11). Catalysed by 6-phosphofructokinase 1: pfkA (P4S50_01780).
4) D-Fructose 1,6-bisphosphate <=> D-Glyceraldehyde 3-phosphate. D-Fructose 1,6-bisphosphate <=> Glycerone phosphate + D-Glyceraldehyde 3-phosphate (R01068, EC 4.1.2.13). Catalysed by fructose-bisphosphate aldolase, class II: fba (P4S50_15565), fba (P4S50_15570).

Further reactions
  D-Ribose 5-phosphate <=> 5-Phospho-alpha-D-ribose 1-diphosphate. ATP + D-Ribose 5-phosphate <=> AMP + 5-Phospho-alpha-D-ribose 1-diphosphate (R01049, EC 2.7.6.1). Catalysed by ribose-phosphate pyrophosphokinase: P4S50_19860.
  D-Fructose 1,6-bisphosphate => D-Fructose 6-phosphate. D-Fructose 1,6-bisphosphate + H2O <=> D-Fructose 6-phosphate + Orthophosphate (R00762, EC 3.1.3.11). Catalysed by fructose-1,6-bisphosphatase II: glpX (P4S50_00485), glpX (P4S50_00490).
  alpha-D-Glucose 6-phosphate <=> beta-D-Fructose 6-phosphate (R02740, EC 5.3.1.9). Catalysed by glucose-6-phosphate isomerase: P4S50_02985.
  D-Ribose <=> D-Ribose 5-phosphate. ATP + D-Ribose <=> ADP + D-Ribose 5-phosphate (R01051, EC 2.7.1.15). Catalysed by ribokinase: rbsK (P4S50_05250).
  alpha-D-Ribose 1-phosphate <=> D-Ribose 5-phosphate (R01057, EC 5.4.2.2, 5.4.2.7). Catalysed by phosphoglucomutase: P4S50_00150; phosphopentomutase: P4S50_11510.
  2-Deoxy-D-ribose 1-phosphate <=> 2-Deoxy-D-ribose 5-phosphate (R02749, EC 5.4.2.7). Catalysed by phosphopentomutase: P4S50_11510.
  2-Deoxy-D-ribose 5-phosphate <=> D-Glyceraldehyde 3-phosphate. 2-Deoxy-D-ribose 5-phosphate <=> D-Glyceraldehyde 3-phosphate + Acetaldehyde (R01066, EC 4.1.2.4). Catalysed by deoxyribose-phosphate aldolase: deoC (P4S50_06200).
  Deoxyribose <=> 2-Deoxy-D-ribose 5-phosphate. 2-Deoxy-D-ribose 5-phosphate + ADP <=> Deoxyribose + ATP (R02750, EC 2.7.1.15). Catalysed by ribokinase: rbsK.

Modules complete in this genome
  PRPP biosynthesis, ribose-5P => PRPP (M00005)
  Pentose phosphate pathway, non-oxidative phase, fructose-6P => ribose-5P (M00007)
